# Carbohydrate metabolism > nucleotide sugar biosynthesis > UDP-N-acetylglucosamine biosynthesis > de novo biosynthesis > glutamine:fructose-6-phosphate amidotransferase

Organism: Lotus japonicus
Source: MapMan bin assignment (MapMan store resource 543)

Genes assigned to this bin (1):
- lotjagi1g1v0486600

Identifier: 3.13.9.1.1
Parent bin: Carbohydrate metabolism > nucleotide sugar biosynthesis > UDP-N-acetylglucosamine biosynthesis > de novo biosynthesis
